Tetrahydrofolate biosynthesis in Candidatus Acidiferrum panamense

Class: Cofactor biosynthesis. Proteins placed by automatic annotation (unreviewed entries).

Other members. Genes: folK (HRJ53_26095, A0A7V8T079)
